Organism: Candidatus Methylopumilus turicensis. Proteins placed by automatic annotation (unreviewed entries).

Sub-pathway: protoheme from protoporphyrin-IX
Step 1 of 1: protoporphyrin ferrochelatase (EC 4.98.1.1); coproporphyrin ferrochelatase (EC 4.99.1.9). Genes: hemH (BN1209_1296, A0A0B7IZ02)
  heme b + 2 H(+) = protoporphyrin IX + Fe(2+) [RHEA:22584]
  Fe-coproporphyrin III + 2 H(+) = coproporphyrin III + Fe(2+) [RHEA:49572]

Not placed at a step:
Other members. Genes: BN1209_0019 (A0A0B7IX42)

Pathway: protoheme biosynthesis (porphyrin-containing compound metabolism) in Candidatus Methylopumilus turicensis.
